GMP biosynthesis in Leptothrix cholodnii SP-6

Class: Purine metabolism. Proteins placed by automatic annotation (unreviewed entries).

Sub-pathway: GMP from XMP (L-Gln route)
Step 1 of 1: GMP synthase (glutamine-hydrolyzing) (EC 6.3.5.2). Genes: guaA (Lcho_2063, B1Y231)
  XMP + L-glutamine + ATP + H2O = GMP + L-glutamate + AMP + diphosphate + 2 H(+) [RHEA:11680]
